Pathway: Virion - Hepatitis viruses - Kwoniella dendrophila
KEGG pathway kep03272
Organism: Kwoniella dendrophila (Eukaryotes > Fungi > Basidiomycetes > Tremellomycetes)
The steps and any description are KEGG's general ones. This genome's genes are matched to them by orthology.
Class: Genetic Information Processing > Information processing in viruses

Genes:
  L201_001189 (91091861): ESCRT-I complex subunit TSG101 [K12183]
  L201_005086 (91095756): charged multivesicular body protein 1 [K12197]
  L201_005310 (91095980): programmed cell death 6-interacting protein [K12200]
  L201_001466 (91092138): charged multivesicular body protein 7 [K15053]
  L201_008069 (91098737): vacuolar protein sorting-associated protein IST1 [K19476]
